TCA cycle, glyoxylate bypass in Aequoribacter fuscus IMCC3088

Genome GCF_009910365.1 (Gammaproteobacteria); 2 of 2 orthologous groups present.

- AceA, Isocitrate lyase (COG2224; EC 4.1.3.1): EYZ66_RS08080 (WP_009576621.1, 532 aa)
- AceB, Malate synthase (COG2225; EC 2.3.3.9): EYZ66_RS10625 (WP_009575693.1, 721 aa)
